# Lipid metabolism > glycerolipid biosynthesis

Organism: Avicennia marina
Source: MapMan bin assignment (PLAZA 5.0)

Lipid metabolism > glycerolipid biosynthesis > phosphatidate (27):
MSTRG.10227, MSTRG.10698, MSTRG.10726, MSTRG.12934, MSTRG.14175, MSTRG.15044, MSTRG.15608, MSTRG.19021, MSTRG.19690, MSTRG.19839, MSTRG.19881, MSTRG.20551, MSTRG.21384, MSTRG.21909, MSTRG.22290, MSTRG.22976, MSTRG.24848, MSTRG.26111, MSTRG.26802, MSTRG.27622, MSTRG.28225, MSTRG.4849, MSTRG.5389, MSTRG.6409, MSTRG.6448,
MSTRG.6525, MSTRG.8886

Lipid metabolism > glycerolipid biosynthesis > diacylglycerol (9):
- MSTRG.10302
- MSTRG.15306
- MSTRG.19142
- MSTRG.1941
- MSTRG.2212
- MSTRG.2483
- MSTRG.3545
- MSTRG.7637
- MSTRG.866

Lipid metabolism > glycerolipid biosynthesis > triacylglycerol (7):
MSTRG.19480, MSTRG.14719, MSTRG.3649, MSTRG.9513, MSTRG.19492, MSTRG.15607, MSTRG.13210

Lipid metabolism > glycerolipid biosynthesis > phosphatidylethanolamine (18):
- MSTRG.12421
- MSTRG.1291
- MSTRG.1357
- MSTRG.16561
- MSTRG.17581
- MSTRG.18920
- MSTRG.19389
- MSTRG.19605
- MSTRG.20781
- MSTRG.21396
- MSTRG.22297
- MSTRG.2280
- MSTRG.23325
- MSTRG.24212
- MSTRG.25150
- MSTRG.25315
- MSTRG.2547
- MSTRG.25517

Lipid metabolism > glycerolipid biosynthesis > phosphatidylcholine (18):
MSTRG.14876, MSTRG.7562, MSTRG.10996, MSTRG.24934, MSTRG.1894, MSTRG.4577, MSTRG.6597, MSTRG.974, MSTRG.25577, MSTRG.2280, MSTRG.6045, MSTRG.9300, MSTRG.4763, MSTRG.11142, MSTRG.4677, MSTRG.22934, MSTRG.22600, MSTRG.16309

Lipid metabolism > glycerolipid biosynthesis > phosphatidylserine (3):
MSTRG.7632, MSTRG.874, MSTRG.2203

Lipid metabolism > glycerolipid biosynthesis > phosphatidylglycerol (10):
MSTRG.8156, MSTRG.14295, MSTRG.20700, MSTRG.17137, MSTRG.20729, MSTRG.4094, MSTRG.26397, MSTRG.6754, MSTRG.10593, MSTRG.9928

Lipid metabolism > glycerolipid biosynthesis > cardiolipin (3):
- MSTRG.7229
- MSTRG.24262
- MSTRG.1220

Identifier: 5.2
Parent bin: Lipid metabolism
Child terms with annotated genes: Lipid metabolism > glycerolipid biosynthesis > phosphatidate (27); Lipid metabolism > glycerolipid biosynthesis > diacylglycerol (9); Lipid metabolism > glycerolipid biosynthesis > triacylglycerol (7); Lipid metabolism > glycerolipid biosynthesis > phosphatidylethanolamine (18); Lipid metabolism > glycerolipid biosynthesis > phosphatidylcholine (18); Lipid metabolism > glycerolipid biosynthesis > phosphatidylserine (3); Lipid metabolism > glycerolipid biosynthesis > phosphatidylglycerol (10); Lipid metabolism > glycerolipid biosynthesis > cardiolipin (3)
